Aminobenzoate degradation - Erythrobacter neustonensis
KEGG pathway pns00627
Organism: Erythrobacter neustonensis (Prokaryotes > Bacteria > Alphaproteobacteria > Erythrobacter)
Derived from the reference map by orthology, which does not show that the pathway is active here.
Class: Metabolism > Xenobiotics biodegradation and metabolism

[Reactions]
Crotonoyl-CoA => (S)-3-Hydroxybutanoyl-CoA. (S)-3-Hydroxybutanoyl-CoA <=> Crotonoyl-CoA + H2O (R03026, EC 4.2.1.17). Catalysed by enoyl-CoA hydratase: A9D12_02895.
Thiobenzamide => Thiobenzamide S-oxide. Thiobenzamide + Oxygen + NADPH + H+ <=> Thiobenzamide S-oxide + NADP+ + H2O (R07836, EC 1.14.13.-). Catalysed by monooxygenase: A9D12_14110.
Thiobenzamide S-oxide => Thiobenzamide S,S-dioxide. Thiobenzamide S-oxide + NADPH + H+ + Oxygen <=> Thiobenzamide S,S-dioxide + NADP+ + H2O (R07837, EC 1.14.13.-). Catalysed by monooxygenase: A9D12_14110.
Benzamide => Benzoate. Benzamide + H2O <=> Benzoate + Ammonia (R05590, EC 3.5.1.4). Catalysed by amidase: A9D12_01880, A9D12_13730.
